Organism: Sesamum indicum
Source: PlantRegMap
Method: promoter motif matches that lie in conserved elements or pass the FunTFBS conservation filter

Targets with a functional binding site (FunTFBS) (5):
LOC105156248, LOC105161148, LOC105177394, LOC105178898, LOC105179232

Targets with a motif in a conserved element (47):
LOC105179069 LOC105179912 LOC105161907 LOC105180176 LOC105162047 LOC105166573 LOC105174302 LOC105155653 LOC105160117 LOC105179290 LOC105165064 LOC105174456 TRNAR-CCG LOC105179179 LOC105178077 LOC105179168 LOC105169024 LOC105172716 LOC105163786 LOC105173241 LOC105179170 LOC105179176 LOC105160116 LOC105176357 LOC105171354
LOC105155530 LOC105176099 LOC105179668 LOC105172325 TRNAR-UCU LOC105159955 LOC105169968 LOC105180092 LOC105160900 LOC105164772 LOC105166996 LOC105172322 LOC105179177 LOC105179166 LOC105161164 LOC105167065 LOC105161959 LOC105173922 LOC105167364 LOC105162355 LOC105171477 LOC105174372

Regulon: LOC105156121 targets
Product: Duplicated homeodomain-like superfamily protein
